Histidine metabolism - Enterobacter kobei ENHKU01
KEGG pathway eno00340
Organism: Enterobacter kobei ENHKU01 (Prokaryotes > Bacteria > Enterobacteria > Enterobacter)
The steps and any description are KEGG's general ones. This genome's genes are matched to them by orthology.
Only part of this genome's gene assignments is listed here.
Class: Metabolism > Amino acid metabolism

## Histidine degradation, histidine => N-formiminoglutamate => glutamate (module M00045, complete in this genome)
(1) L-Histidine => Urocanate. L-Histidine <=> Urocanate + Ammonia (R01168, EC 4.3.1.3). Catalysed by histidine ammonia-lyase: ECENHK_06820.
(2) Urocanate => 4-Imidazolone-5-propanoate. 4-Imidazolone-5-propanoate <=> Urocanate + H2O (R02914, EC 4.2.1.49). Catalysed by urocanate hydratase: ECENHK_06815.
(3) 4-Imidazolone-5-propanoate => N-Formimino-L-glutamate. 4-Imidazolone-5-propanoate + H2O <=> N-Formimino-L-glutamate (R02288, EC 3.5.2.7). Catalysed by imidazolonepropionase: ECENHK_06800.
(4) N-Formimino-L-glutamate => N-Formyl-L-glutamate. Reaction R02286.
(5) N-Formyl-L-glutamate => L-Glutamate. Reaction R00525.
  Alternative to steps 4-5: N-Formimino-L-glutamate => L-Glutamate. N-Formimino-L-glutamate + H2O <=> L-Glutamate + Formamide (R02285, EC 3.5.3.8). Catalysed by formiminoglutamase: ECENHK_06805.

## Histidine biosynthesis, PRPP => histidine (module M00026, partly present)
(1) 5-Phospho-alpha-D-ribose 1-diphosphate <=> 1-(5-Phospho-D-ribosyl)-ATP. 1-(5-Phospho-D-ribosyl)-ATP + Diphosphate <=> ATP + 5-Phospho-alpha-D-ribose 1-diphosphate (R01071, EC 2.4.2.17). Catalysed by ATP phosphoribosyltransferase: hisG (ECENHK_14495).
(2) 1-(5-Phospho-D-ribosyl)-ATP => Phosphoribosyl-AMP. 1-(5-Phospho-D-ribosyl)-ATP + H2O <=> Phosphoribosyl-AMP + Diphosphate (R04035, EC 3.6.1.31). Catalysed by phosphoribosyl-AMP cyclohydrolase / phosphoribosyl-ATP pyrophosphohydrolase: ECENHK_14535.
(3) Phosphoribosyl-AMP => 5-(5-Phospho-D-ribosylaminoformimino)-1-(5-phosphoribosyl)-imidazole-4-carboxamide. Phosphoribosyl-AMP + H2O <=> 5-(5-Phospho-D-ribosylaminoformimino)-1-(5-phosphoribosyl)-imidazole-4-carboxamide (R04037, EC 3.5.4.19). Catalysed by phosphoribosyl-AMP cyclohydrolase / phosphoribosyl-ATP pyrophosphohydrolase: ECENHK_14535.
(4) 5-(5-Phospho-D-ribosylaminoformimino)-1-(5-phosphoribosyl)-imidazole-4-carboxamide <=> N-(5'-Phospho-D-1'-ribulosylformimino)-5-amino-1-(5''-phospho-D-ribosyl)-4-imidazolecarboxamide (R04640, EC 5.3.1.16). Catalysed by phosphoribosylformimino-5-aminoimidazole carboxamide ribotide isomerase: ECENHK_14520.
(5) N-(5'-Phospho-D-1'-ribulosylformimino)-5-amino-1-(5''-phospho-D-ribosyl)-4-imidazolecarboxamide => D-erythro-1-(Imidazol-4-yl)glycerol 3-phosphate. N-(5'-Phospho-D-1'-ribulosylformimino)-5-amino-1-(5''-phospho-D-ribosyl)-4-imidazolecarboxamide + L-Glutamine <=> D-erythro-1-(Imidazol-4-yl)glycerol 3-phosphate + 1-(5'-Phosphoribosyl)-5-amino-4-imidazolecarboxamide + L-Glutamate (R04558, EC 4.3.2.10). Catalysed by imidazole glycerol-phosphate synthase subunit HisH: hisH (ECENHK_14515).
(6) D-erythro-1-(Imidazol-4-yl)glycerol 3-phosphate => 3-(Imidazol-4-yl)-2-oxopropyl phosphate. D-erythro-1-(Imidazol-4-yl)glycerol 3-phosphate <=> 3-(Imidazol-4-yl)-2-oxopropyl phosphate + H2O (R03457, EC 4.2.1.19). Catalysed by imidazoleglycerol-phosphate dehydratase / histidinol-phosphatase: ECENHK_14510.
(7) 3-(Imidazol-4-yl)-2-oxopropyl phosphate <=> L-Histidinol phosphate. L-Histidinol phosphate + 2-Oxoglutarate <=> 3-(Imidazol-4-yl)-2-oxopropyl phosphate + L-Glutamate (R03243, EC 2.6.1.9). Catalysed by histidinol-phosphate aminotransferase: ECENHK_14505.
(8) L-Histidinol phosphate => L-Histidinol. L-Histidinol phosphate + H2O <=> L-Histidinol + Orthophosphate (R03013, EC 3.1.3.15). Catalysed by imidazoleglycerol-phosphate dehydratase / histidinol-phosphatase: ECENHK_14510.
(9) L-Histidinol => L-Histidinal. L-Histidinol + NAD+ <=> L-Histidinal + NADH + H+ (R03012, EC 1.1.1.23). Catalysed by histidinol dehydrogenase: hisD (ECENHK_14500).
(10) L-Histidinal => L-Histidine. L-Histidinal + H2O + NAD+ <=> L-Histidine + NADH + H+ (R01163, EC 1.1.1.23). Catalysed by histidinol dehydrogenase: hisD.

## Further reactions
  L-Glutamate + L-Cysteine => gamma-L-Glutamyl-L-cysteine. ATP + L-Glutamate + L-Cysteine <=> ADP + Orthophosphate + gamma-L-Glutamyl-L-cysteine (R00894, EC 6.3.2.2). Catalysed by glutamate---cysteine ligase: ECENHK_17385.
  Imidazole-4-acetaldehyde => Imidazole-4-acetate. Imidazole-4-acetaldehyde + NAD+ + H2O <=> Imidazole-4-acetate + NADH + H+ (R04065, EC 1.2.1.3). Catalysed by aldehyde dehydrogenase (NAD+): ECENHK_03000.

## Modules complete in this genome
  Histidine degradation, histidine => N-formiminoglutamate => glutamate (M00045)
